# RNA processing > RNA modification > N6-threonylcarbamoylation > mitochondrial tRNA threonylcarbamoyl transferase

Organism: Lactuca sativa
Source: MapMan bin assignment (PLAZA 5.0)

Genes assigned to this bin (1):
- Lsat_1_v5_gn_4_43120

Identifier: 16.5.2.3
Parent bin: RNA processing > RNA modification > N6-threonylcarbamoylation
